Amino sugar and nucleotide sugar metabolism in Brachypodium distachyon
Subsystem of Path2Models BMID000000141856, a genome-scale metabolic model of Brachypodium distachyon. It holds 49 reactions and 93 genes.
The model assigns no subsystems; reactions are grouped by the KEGG pathway of their KEGG reaction, so a group may be only a fragment of its pathway. Arrows are two-way because the pipeline did not curate directions.

- H(+) + GDP-4-dehydro-6-deoxy-alpha-D-mannose(2-) + NADPH <=> GDP-beta-L-fucose(2-) + NADP(+) in the intracellular. GDP-L-fucose:NADP+ 4-oxidoreductase (3,5-epimerizing) (EC 1.1.1.271), encoded by LOC100839279.
- H(+) + UDP-4-dehydro-6-deoxy-D-glucose(2-) + NADPH <=> NADP(+) + UDP-L-rhamnose(2-) in the intracellular. UDP-L-rhamnose:NADP+ 4-oxidoreductase (3,5-epimerizing) (EC 1.1.1.-), encoded by LOC100845999.
- H2O + GDP-4-dehydro-6-deoxy-alpha-D-mannose(2-) <=> GDP-alpha-D-mannose in the intracellular. GDP-mannose 4,6-hydro-lyase (GDP-4-dehydro-6-deoxy-D-mannose-forming) (EC 4.2.1.47), encoded by LOC100833109.
- H(+) + GTP + alpha-D-mannose 1-phosphate(2-) <=> diphosphate(3-) + GDP-alpha-D-mannose in the intracellular. GTP:alpha-D-mannose-1-phosphate guanylyltransferase (EC 2.7.7.13), encoded by LOC100822211 or LOC100838729 or LOC100844922.
- GDP-alpha-D-mannose <=> GDP-beta-L-galactose in the intracellular. GDP-mannose 3,5-epimerase (EC 5.1.3.18), encoded by LOC100824332.
- GDP-alpha-D-mannose <=> GDP-L-gulose in the intracellular. R07672 (EC 5.1.3.-, 5.1.3.18), encoded by LOC100824332.
- H(+) + GDP-alpha-D-mannose + phosphate <=> H(+) + GDP(2-) + alpha-D-mannose 1-phosphate(2-) in the intracellular. GDP:D-mannose-1-phosphate guanylyltransferase (EC 2.7.7.22), encoded by LOC100822211 or LOC100838729 or LOC100844922.
- alpha-D-mannose 1-phosphate(2-) <=> D-mannopyranose 6-phosphate(2-) in the intracellular. D-mannose 6-phosphate 1,6-phosphomutase (EC 5.4.2.8), encoded by PMM.
- H(+) + D-mannopyranose 6-phosphate(2-) + ADP <=> D-mannopyranose + ATP in the intracellular. ATP:D-mannose 6-phosphotransferase (EC 2.7.1.1, 2.7.1.7), encoded by LOC100823060 or LOC100824391 or LOC100826327 or LOC100830315 or LOC100832143 or LOC100835291 or LOC100837243 or LOC100838090 or LOC100844559.
- 2 H(+) + D-mannopyranose 6-phosphate(2-) + Protein histidine <=> D-mannopyranose + Protein N(pi)-phospho-L-histidine in the intracellular. Protein-N(pai)-phosphohistidine:sugar N(pai)-phosphotransferase (EC 2.7.1.69), encoded by LOC100823060 or LOC100824391 or LOC100826327 or LOC100830315 or LOC100832143 or LOC100835291 or LOC100837243 or LOC100838090 or LOC100844559.
- beta-D-fructofuranose 6-phosphate(2-) <=> D-mannopyranose 6-phosphate(2-) in the intracellular. D-mannose-6-phosphate aldose-ketose-isomerase (EC 5.3.1.8), encoded by LOC100835530 or LOC100843298.
- H(+) + diphosphate(3-) + UDP-D-glucose(2-) <=> H(+) + UTP (3-) + alpha-D-glucose 1-phosphate(2-) in the intracellular. UTP:alpha-D-glucose-1-phosphate uridylyltransferase (EC 2.7.7.9), encoded by LOC100829721 or LOC100830469.
- alpha-D-glucose 6-phosphate(2-) <=> alpha-D-glucose 1-phosphate(2-) in the intracellular. alpha-D-Glucose 1-phosphate 1,6-phosphomutase (EC 5.4.2.10, 5.4.2.2, 5.4.2.5, 5.4.2.6, 5.4.2.8), encoded by LOC100838190 or LOC100841901.
- alpha-D-galactose 1-phosphate(2-) + UDP-D-glucose(2-) <=> alpha-D-glucose 1-phosphate(2-) + UDP-alpha-D-galactose in the intracellular. UDP-glucose:alpha-D-galactose-1-phosphate uridylyltransferase (EC 2.7.7.12), encoded by LOC100821537.
- H(+) + ATP + alpha-D-glucose 1-phosphate(2-) <=> diphosphate(3-) + ADP-D-glucose in the intracellular. ATP:alpha-D-glucose-1-phosphate adenylyltransferase (EC 2.7.7.27), encoded by LOC100824186 or LOC100830583 or LOC100832788 or LOC100837929 or LOC100839765.
- H(+) + diphosphate(3-) + UDP-alpha-D-glucuronate(3-) <=> H(+) + 1-phosphonato-alpha-D-glucuronate(3-) + UTP (3-) in the intracellular. UTP:1-phospho-alpha-D-glucuronate uridylyltransferase (EC 2.7.7.44, 2.7.7.64), encoded by LOC100845164.
- H(+) + 1-phosphonato-alpha-D-glucuronate(3-) + ADP <=> D-glucopyranuronate + ATP in the intracellular. ATP:D-glucuronate 1-phosphotransferase (EC 2.7.1.43), encoded by LOC100843665.
- H(+) + diphosphate(3-) + UDP-N-acetyl-alpha-D-glucosamine(2-) <=> H(+) + UTP (3-) + N-acetyl-alpha-D-glucosamine 1-phosphate(2-) in the intracellular. UTP:N-acetyl-alpha-D-glucosamine-1-phosphate uridylyltransferase (EC 2.7.7.23), encoded by LOC100834220 or LOC100837749.
- N-acetyl-D-glucosamine 6-phosphate <=> N-acetyl-alpha-D-glucosamine 1-phosphate(2-) in the intracellular. N-Acetyl-D-glucosamine 1-phosphate 1,6-phosphomutase (EC 5.4.2.3), encoded by LOC100841669.
- H(+) + diphosphate(3-) + UDP-L-arabinose(2-) <=> H(+) + UTP (3-) + beta-L-arabinose 1-phosphate(2-) in the intracellular. UTP:beta-L-arabinose-1-phosphate uridylyltransferase (EC 2.7.7.37, 2.7.7.64), encoded by LOC100845164.
- H(+) + diphosphate(3-) + UDP-alpha-D-galactose <=> H(+) + UTP (3-) + alpha-D-galactose 1-phosphate(2-) in the intracellular. UTP:alpha-D-galactose-1-phosphate uridylyltransferase (EC 2.7.7.10), encoded by LOC100821537.
- H(+) + alpha-D-galactose 1-phosphate(2-) + ADP <=> ATP + D-galactopyranose in the intracellular. ATP:D-galactose 1-phosphotransferase (EC 2.7.1.6), encoded by LOC100824538 or LOC100827240.
- UDP-D-glucose(2-) <=> UDP-alpha-D-galactose in the intracellular. UDP-glucose 4-epimerase (EC 5.1.3.2), encoded by LOC100822377 or LOC100829118 or LOC100838089 or LOC100844125.
- H(+) + beta-L-fucose 1-phosphate(2-) + ADP <=> ATP + L-fucose in the intracellular. ATP:6-deoxy-L-galactose 1-phosphotransferase (EC 2.7.1.52), encoded by LOC100826076.
- UDP + a pectin <=> UDP-alpha-D-galacturonate in the intracellular. UDP-D-galacturonate:1,4-alpha-poly-D-galacturonate 4-alpha-D-galacturonosyltransferase (EC 2.4.1.43), encoded by LOC100821359 or LOC100823014 or LOC100823625 or LOC100824812 or LOC100825154 or LOC100828117 or LOC100828240 or LOC100830843 or LOC100831467 or LOC100833615 or LOC100836721.
- UDP-alpha-D-galacturonate <=> UDP-alpha-D-glucuronate(3-) in the intracellular. UDP-glucuronate 4-epimerase (EC 5.1.3.6), encoded by LOC100822749 or LOC100838631 or LOC100838738.
- H2O + UDP-D-glucose(2-) + 2 NAD(+) <=> 3 H(+) + 2 NADH(2-) + UDP-alpha-D-glucuronate(3-) in the intracellular. UDP-glucose:NAD+ 6-oxidoreductase (EC 1.1.1.22), encoded by LOC100833535 or LOC100840467 or LOC100841376.
- 2 ferrocytochrome b5 + NAD(+) <=> NADH(2-) + 2 ferricytochrome b5 in the intracellular. NADH:ferricytochrome-b5 oxidoreductase (EC 1.6.2.2), encoded by LOC100829805 or LOC100830606 or LOC100841834.
- H(+) + UDP-alpha-D-glucuronate(3-) <=> CO(2) + UDP-D-apiose(2-) in the intracellular. UDP-D-glucuronate carboxy-lyase (UDP-D-apiose-forming) (EC 4.1.1.-), encoded by LOC100832847.
- H(+) + UDP-alpha-D-glucuronate(3-) <=> CO(2) + UDP-alpha-D-xylose in the intracellular. UDP-D-glucuronate carboxy-lyase (UDP-D-xylose-forming) (EC 4.1.1.35), encoded by LOC100832847.
- UDP + 1,4-beta-D-Xylan <=> UDP-alpha-D-xylose + 1,4-beta-D-Xylan in the intracellular. UDP-D-xylose:1,4-beta-D-xylan 4-beta-D-xylosyltransferase (EC 2.4.2.24), encoded by LOC100845417.
- H2O + 1,4-beta-D-Xylan <=> D-xylose + 1,4-beta-D-Xylan in the intracellular. D-xylose xylohydrolase (EC 3.2.1.37), encoded by LOC100820868.
- UDP-alpha-D-xylose <=> UDP-L-arabinose(2-) in the intracellular. UDP-L-arabinose 4-epimerase (EC 5.1.3.5), encoded by LOC100824101 or LOC100824116 or LOC100836931.
- H(+) + CoA + N-acetyl-D-glucosamine 6-phosphate <=> acetyl-CoA(4-) + 2-ammonio-2-deoxy-D-glucopyranose 6-phosphate(1-) in the intracellular. acetyl-CoA:D-glucosamine-6-phosphate N-acetyltransferase (EC 2.3.1.4), encoded by LOC100830456 or LOC100839517.
- L-glutamine zwitterion + beta-D-fructofuranose 6-phosphate(2-) <=> 2-ammonio-2-deoxy-D-glucopyranose 6-phosphate(1-) + L-glutamate in the intracellular. L-glutamine:D-fructose-6-phosphate isomerase (deaminating) (EC 2.6.1.16), encoded by LOC100841284.
- H(+) + 2-ammonio-2-deoxy-D-glucopyranose 6-phosphate(1-) + ADP <=> ATP + 2-ammonio-2-deoxy-D-glucopyranose in the intracellular. ATP:D-glucosamine 6-phosphotransferase (EC 2.7.1.1, 2.7.1.59, 2.7.1.8), encoded by LOC100823060 or LOC100824391 or LOC100826327 or LOC100830315 or LOC100832143 or LOC100835291 or LOC100837243 or LOC100838090 or LOC100844559.
- H2O + 2-ammonio-2-deoxy-D-glucopyranose 6-phosphate(1-) <=> NH4(+) + beta-D-fructofuranose 6-phosphate(2-) in the intracellular. D-glucosamine-6-phosphate aminohydrolase (ketol isomerizing) (EC 3.5.99.6), encoded by LOC100841284.
- beta-D-fructofuranose 6-phosphate(2-) <=> alpha-D-glucose 6-phosphate(2-) in the intracellular. alpha-D-Glucose 6-phosphate ketol-isomerase (EC 5.3.1.9), encoded by LOC100821500 or LOC100828035.
- H(+) + alpha-D-glucose 6-phosphate(2-) + ADP <=> ATP + alpha-D-glucose in the intracellular. ATP:alpha-D-glucose 6-phosphotransferase (EC 2.7.1.1, 2.7.1.2), encoded by LOC100823060 or LOC100824391 or LOC100826327 or LOC100830315 or LOC100832143 or LOC100835291 or LOC100837243 or LOC100838090 or LOC100844559.
- an oligophosphate + alpha-D-glucose <=> an oligophosphate + alpha-D-glucose 6-phosphate(2-) in the intracellular. Polyphosphate:D-glucose 6-phosphotransferase (EC 2.7.1.63), encoded by LOC100823060 or LOC100824391 or LOC100826327 or LOC100830315 or LOC100832143 or LOC100835291 or LOC100837243 or LOC100838090 or LOC100844559.
- H(+) + ADP + beta-D-fructofuranose 6-phosphate(2-) <=> beta-D-fructofuranose + ATP in the intracellular. ATP:D-fructose 6-phosphotransferase (EC 2.7.1.1, 2.7.1.4), encoded by LOC100823060 or LOC100824391 or LOC100826327 or LOC100830315 or LOC100832143 or LOC100835291 or LOC100837243 or LOC100838090 or LOC100844559 or LOC100831015 or LOC100836360 or LOC100837463.
- H2O + N-acetyl-D-glucosamine 6-phosphate <=> acetate + 2-ammonio-2-deoxy-D-glucopyranose 6-phosphate(1-) in the intracellular. N-Acetyl-D-glucosamine-6-phosphate amidohydrolase (EC 3.5.1.25), encoded by LOC100830456 or LOC100839517.
- H2O + UDP-alpha-D-6-sulfoquinovose <=> UDP-D-glucose(2-) + HSO(3)(-) in the intracellular. UDP-6-sulfo-6-deoxyglucose sulfohydrolase (EC 3.13.1.1), encoded by LOC100839228 or LOC100840118.
- H2O + UDP-4-dehydro-6-deoxy-D-glucose(2-) <=> UDP-D-glucose(2-) in the intracellular. UDP-glucose 4,6-hydro-lyase (UDP-4-dehydro-6-deoxy-D-glucose-forming) (EC 4.2.1.76), encoded by LOC100829812.
- N,N'-diacetylchitobiose + H2O <=> 2 N-acetyl-D-glucosamine in the intracellular. chitobiose N-acetylglucosaminohydrolase (EC 3.2.1.52), encoded by LOC100823062 or LOC100827516 or LOC100835003 or LOC100838983 or LOC100839540 or LOC100846863.
- H2O + chitin <=> N-acetyl-D-glucosamine + chitin in the intracellular. D-Mannitol:NAD+ 2-oxidoreductase (EC 3.2.1.14), encoded by LOC100824996 or LOC106865749 or LOC100832147 or LOC100841292 or LOC100841716 or LOC100842264 or LOC100843539.
- H2O + chitin <=> N-acetyl-D-glucosaminide + chitin in the intracellular. [1,4-(N-Acetyl-beta-D-glucosaminyl)]n glycanohydrolase (EC 3.2.1.14), encoded by LOC100824996 or LOC106865749 or LOC100832147 or LOC100841292 or LOC100841716 or LOC100842264 or LOC100843539.
- UDP-4-dehydro-6-deoxy-D-glucose(2-) <=> UDP-4-dehydro-6-deoxy-D-glucose(2-) in the intracellular. UDP-4-dehydro-6-deoxy-glucose 3,5-epimerase (EC 1.1.1.-, 5.1.3.-), encoded by LOC100845999.
- H2O + Arabinan <=> L-arabinopyranose + Arabinan in the intracellular. alpha-L-arabinan arabinofuranohydrolase (EC 3.2.1.55), encoded by LOC100837928 or LOC100844814.

Genes: LOC100821500, LOC100828035, LOC100838190, LOC100841901, LOC100823060, LOC100824391, LOC100826327, LOC100830315, LOC100832143, LOC100835291, LOC100837243, LOC100838090, LOC100844559, LOC100829721, LOC100830469, LOC100833535, LOC100840467, LOC100841376, LOC100843665, LOC100845164, LOC100831015, LOC100836360, LOC100837463, LOC100835530, LOC100843298, PMM, LOC100839279, LOC100833109, LOC100822211, LOC100838729, LOC100844922, LOC100826076, LOC100822377, LOC100829118, LOC100838089, LOC100844125, LOC100821537, LOC100824538, LOC100827240, LOC100824332, LOC100841284, LOC100820868, LOC100845417, LOC100821359, LOC100823014, LOC100823625, LOC100824812, LOC100825154, LOC100828117, LOC100828240, LOC100830843, LOC100831467, LOC100833615, LOC100836721, LOC100822749, LOC100838631, LOC100838738, LOC100824186, LOC100830583, LOC100832788, LOC100837929, LOC100839765, LOC100845999, LOC100841669, LOC100834220, LOC100837749, LOC100829812, LOC100824101, LOC100824116, LOC100836931, LOC100830456, LOC100839517, LOC100839228, LOC100840118, LOC100829805, LOC100830606, LOC100841834, LOC100832847, LOC100823062, LOC100827516, LOC100835003, LOC100838983, LOC100839540, LOC100846863, LOC100824996, LOC106865749, LOC100832147, LOC100841292, LOC100841716, LOC100842264, LOC100843539, LOC100837928, LOC100844814